Organism: Rattus norvegicus (translated from human by orthology)
Evidence: text mining, prediction, high-throughput screens or automatic expansion of pathway diagrams; not curated as such by hand

Text-mined or predicted regulation:
1. Transcription factors without a cited paper, each regulates transcription of [this gene product]: A0A8I5ZMQ8, A6IHU9, Egr1, Esr1, Hnf4a, Tfap2c [PAZAR, DoRothEA confidence D]; Atf3, E2f6, Ep300, Fosl1, Max, Nfya, Nfyb, Taf1, Tbp [ENCODE-distal]; Fos [ENCODE-distal, PAZAR, DoRothEA confidence D]; Thap1 [ReMap, DoRothEA confidence D]; Zfp263 [PAZAR, ReMap, DoRothEA confidence B]

Target: Ftcd
Identifier: O88618
Protein name: Formimidoyltransferase-cyclodeaminase